MapMan bin: Amino acid metabolism > degradation > methionine > methionine gamma-lyase
Species: Acer truncatum
Database: MapMan bin assignment (PLAZA 5.0)
Identifier: 4.2.9.1
Parent bin: Amino acid metabolism > degradation > methionine

Genes assigned to this bin (1):
- Atru.chr9.1882
